# Citrate cycle (TCA cycle) - Thiomicrolovo zhangzhouensis
KEGG pathway tzh00020
Organism: Thiomicrolovo zhangzhouensis (Prokaryotes > Bacteria > Campylobacterota > Thiomicrolovo)
Projected from a reference pathway through KEGG orthologs, so not all of it need apply to this organism.
Only part of this genome's gene assignments is listed here.
Class: Metabolism > Carbohydrate metabolism

Citrate cycle, second carbon oxidation, 2-oxoglutarate => oxaloacetate (module M00011, complete in this genome):
Step 1: 2-Oxoglutarate + Enzyme N6-(lipoyl)lysine => [Dihydrolipoyllysine-residue succinyltransferase] S-succinyldihydrolipoyllysine. Reaction R00621 then R03316 or R01700.
Step 2: [Dihydrolipoyllysine-residue succinyltransferase] S-succinyldihydrolipoyllysine <=> Succinyl-CoA + Enzyme N6-(dihydrolipoyl)lysine. Reaction R02570.
Step 3: Enzyme N6-(dihydrolipoyl)lysine <=> Enzyme N6-(lipoyl)lysine. Reaction R07618.
Step 4: Succinyl-CoA <=> Succinate. ATP + Succinate + CoA <=> ADP + Orthophosphate + Succinyl-CoA (R00405, EC 6.2.1.5). Catalysed by succinyl-CoA synthetase alpha subunit: sucD (WCX18_06580); succinyl-CoA synthetase beta subunit: sucC (WCX18_06585).
Step 5: Succinate <=> Fumarate. Quinone + Succinate <=> Hydroquinone + Fumarate (R02164, EC 1.3.5.1). Catalysed by succinate dehydrogenase flavoprotein subunit: WCX18_00590.
Step 6: Fumarate <=> (S)-Malate. (S)-Malate <=> Fumarate + H2O (R01082, EC 4.2.1.2). Catalysed by fumarate hydratase, class II: fumC (WCX18_06590).
Step 7: (S)-Malate <=> Oxaloacetate. (S)-Malate + NAD+ <=> Oxaloacetate + NADH + H+ (R00342, EC 1.1.1.37). Catalysed by malate dehydrogenase: mdh (WCX18_06595).

Citrate cycle, first carbon oxidation, oxaloacetate => 2-oxoglutarate (module M00010, complete in this genome):
Step 1: Oxaloacetate + Acetyl-CoA <=> Citrate. Reaction R00351.
Step 2: Citrate <=> Isocitrate. Citrate <=> cis-Aconitate + H2O (R01325, EC 4.2.1.3). Catalysed by aconitate hydratase 2 / 2-methylisocitrate dehydratase: acnB (WCX18_05225). Then: Isocitrate <=> cis-Aconitate + H2O (R01900, EC 4.2.1.3). Catalysed by aconitate hydratase 2 / 2-methylisocitrate dehydratase: acnB. Alternatively: Citrate <=> Isocitrate (R01324, EC 4.2.1.3). Catalysed by aconitate hydratase 2 / 2-methylisocitrate dehydratase: acnB.
Step 3: Isocitrate => 2-Oxoglutarate. Reaction R01899 then R00268 or R00267 or R00709.

Further reactions:
  Pyruvate <=> Acetyl-CoA. 2 Reduced ferredoxin + Acetyl-CoA + CO2 + 2 H+ <=> 2 Oxidized ferredoxin + Pyruvate + CoA (R01196, EC 1.2.7.1). Catalysed by pyruvate-ferredoxin/flavodoxin oxidoreductase: nifJ (WCX18_10165).
  Oxaloacetate => Phosphoenolpyruvate. ATP + Oxaloacetate <=> ADP + Phosphoenolpyruvate + CO2 (R00341, EC 4.1.1.49). Catalysed by phosphoenolpyruvate carboxykinase (ATP): pckA (WCX18_02915).
  Pyruvate => Oxaloacetate. ATP + Pyruvate + HCO3- <=> ADP + Orthophosphate + Oxaloacetate (R00344, EC 6.4.1.1). Catalysed by pyruvate carboxylase subunit A: WCX18_07430.

Modules complete in this genome:
  Citrate cycle, first carbon oxidation, oxaloacetate => 2-oxoglutarate (M00010)
  Citrate cycle, second carbon oxidation, 2-oxoglutarate => oxaloacetate (M00011)
  Gluconeogenesis, oxaloacetate => fructose-6P (M00003)
  Pyruvate oxidation, pyruvate => acetyl-CoA (M00307)
